# Benzoate degradation - Sinomicrobium kalidii
KEGG pathway sinh00362
Organism: Sinomicrobium kalidii (Prokaryotes > Bacteria > Bacteroidota > Sinomicrobium)
Derived from the reference map by orthology, which does not show that the pathway is active here.
Only part of this genome's gene assignments is listed here.
Class: Metabolism > Xenobiotics biodegradation and metabolism

[Reactions]
  3-Oxoadipyl-CoA => Succinyl-CoA + Acetyl-CoA. Succinyl-CoA + Acetyl-CoA <=> CoA + 3-Oxoadipyl-CoA (R00829, EC 2.3.1.16). Catalysed by acetyl-CoA acyltransferase: LS482_21130.
  3-Hydroxypimeloyl-CoA => 3-Oxopimeloyl-CoA. 3-Hydroxypimeloyl-CoA + NAD+ <=> 3-Oxopimeloyl-CoA + NADH + H+ (R05305, EC 1.1.1.35). Catalysed by 3-hydroxyacyl-CoA dehydrogenase: LS482_21120.
  3-Oxopimeloyl-CoA => Glutaryl-CoA. 3-Oxopimeloyl-CoA + CoA <=> Glutaryl-CoA + Acetyl-CoA (R05586, EC 2.3.1.16). Catalysed by acetyl-CoA acyltransferase: LS482_21130.
  Acetoacetyl-CoA => Acetyl-CoA. 2 Acetyl-CoA <=> CoA + Acetoacetyl-CoA (R00238, EC 2.3.1.16, 2.3.1.9). Catalysed by acetyl-CoA C-acetyltransferase: LS482_00405; acetyl-CoA acyltransferase: LS482_21130.
